GDP-alpha-D-mannose biosynthesis in Cordyceps javanica

Class: Nucleotide-sugar biosynthesis. Proteins placed by automatic annotation (unreviewed entries).

Sub-pathway: alpha-D-mannose 1-phosphate from D-fructose 6-phosphate
Step 1 of 2: mannose-6-phosphate isomerase (EC 5.3.1.8). Genes: IF1G_06356 (A0A545VLD3)
  D-mannose 6-phosphate = D-fructose 6-phosphate [RHEA:12356]
Step 2 of 2: phosphomannomutase (EC 5.4.2.8). Genes: IF1G_01640 (A0A545WA80)
  alpha-D-mannose 1-phosphate = D-mannose 6-phosphate [RHEA:11140]
